Tetrahydrofolate biosynthesis in Rhodnius neglectus

Class: Cofactor biosynthesis. Proteins placed by automatic annotation (unreviewed entries).

Sub-pathway: 5,6,7,8-tetrahydrofolate from 7,8-dihydrofolate
Step 1 of 1: dihydrofolate reductase (EC 1.5.1.3). Genes: A0A0P4VLU6
  (6S)-5,6,7,8-tetrahydrofolate + NADP(+) = 7,8-dihydrofolate + NADPH + H(+) [RHEA:15009]
